A KEGG organism pathway
Organism: Ferrigenium kumadai (Prokaryotes > Bacteria > Betaproteobacteria > Ferrigenium)
The steps and any description are KEGG's general ones. This genome's genes are matched to them by orthology.

Reactions:
- [Dihydrolipoyllysine-residue succinyltransferase] S-glutaryldihydrolipoyllysine => Glutaryl-CoA. Glutaryl-CoA + Enzyme N6-(dihydrolipoyl)lysine <=> CoA + [Dihydrolipoyllysine-residue succinyltransferase] S-glutaryldihydrolipoyllysine (R02571, EC 2.3.1.61). Catalysed by 2-oxoglutarate dehydrogenase E2 component (dihydrolipoamide succinyltransferase): odhB (FGKAn22_13530).
- Enzyme N6-(dihydrolipoyl)lysine => Enzyme N6-(lipoyl)lysine. Enzyme N6-(dihydrolipoyl)lysine + NAD+ <=> Enzyme N6-(lipoyl)lysine + NADH + H+ (R07618, EC 1.8.1.4). Catalysed by dihydrolipoyl dehydrogenase: lpdA (FGKAn22_20130).
- D-Lysine <=> 6-Amino-2-oxohexanoate. D-Lysine + 2-Oxo acid <=> 6-Amino-2-oxohexanoate + D-Amino acid (R02851, EC 2.6.1.21). Catalysed by D-alanine transaminase: FGKAn22_19550.

Compounds on the reference map, across all species:
Acetyl-CoA; 2-Oxoglutarate; Glycine; Succinate; L-Lysine; Thiamin diphosphate; Butanoyl-CoA; Acetoacetate; 2-Oxoadipate; Acetoacetyl-CoA; L-Pipecolate; 5-Aminopentanoate; N6-(L-1,3-Dicarboxypropyl)-L-lysine; (S)-2,3,4,5-Tetrahydropyridine-2-carboxylate; Carnitine; Glutarate; Glutaryl-CoA; D-Lysine; Crotonoyl-CoA; L-2-Aminoadipate; 5-Aminopentanamide; (R)-2-Hydroxyglutarate; (3S)-3,6-Diaminohexanoate; (S)-3-Hydroxybutanoyl-CoA; 4-Trimethylammoniobutanal; 4-Trimethylammoniobutanoate; (3S,5S)-3,5-Diaminohexanoate; Procollagen 5-hydroxy-L-lysine; (3S)-3-Hydroxy-N6,N6,N6-trimethyl-L-lysine; Cadaverine; Protein lysine; N6-Acetyl-L-lysine; 5-Acetamidopentanoate; (S)-2-Hydroxyglutarate; 6-Amino-2-oxohexanoate; 5-Oxopentanoate; 5-Phosphooxy-L-lysine; (S)-5-Amino-3-oxohexanoic acid; N6,N6,N6-Trimethyl-L-lysine; D-Lysopine; L-2-Aminoadipate 6-semialdehyde; Delta1-Piperideine-2-carboxylate; 5-(D-Galactosyloxy)-L-lysine-procollagen; (2R,5S)-2,5-Diaminohexanoate; L-3-Aminobutyryl-CoA; Protein N6-methyl-L-lysine; Protein N6,N6-dimethyl-L-lysine; Protein N6,N6,N6-trimethyl-L-lysine; 6-Acetamido-2-oxohexanoate; 2-Amino-5-oxohexanoate; [Dihydrolipoyllysine-residue succinyltransferase] S-glutaryldihydrolipoyllysine; 5-Aminopentanal; Enzyme N6-(lipoyl)lysine; Enzyme N6-(dihydrolipoyl)lysine; L-Hydroxylysine; 4-Carboxy-1-hydroxybutyryl-ThPP

Name of this pathway: Lysine degradation - Ferrigenium kumadai
KEGG pathway fku00310
Class: Metabolism > Amino acid metabolism

Related pathways:
- Citrate cycle (TCA cycle); Lysine biosynthesis; Biotin metabolism
